Organism: Entamoeba histolytica. Proteins placed by automatic annotation (unreviewed entries).

Member: triose-phosphate isomerase (EC 5.3.1.1). Genes: TPI (A0SZ84), S0AW12, A0A060N1W8
  D-glyceraldehyde 3-phosphate = dihydroxyacetone phosphate [RHEA:18585]

Pathway: gluconeogenesis (carbohydrate biosynthesis) in Entamoeba histolytica.
